# Arabinogalactan biosynthesis - Mycobacterium - Rhodovulum sp. P5
KEGG pathway rhc00572
Organism: Rhodovulum sp. P5 (Prokaryotes > Bacteria > Alphaproteobacteria > Rhodovulum)
Genes are placed on KEGG's reference pathway by orthology. The organism may not use every step.
Class: Metabolism > Glycan biosynthesis and metabolism

[Reactions]
* GlcNAc-pyrophosphoryldecaprenol + dTDP-L-rhamnose => Rhamnosyl-N-acetyl-glucosaminyl-decaprenyl diphosphate. dTDP-L-rhamnose + GlcNAc-pyrophosphoryldecaprenol <=> dTDP + Rhamnosyl-N-acetyl-glucosaminyl-decaprenyl diphosphate (R12077, EC 2.4.1.289). Catalysed by N-acetylglucosaminyl-diphospho-decaprenol L-rhamnosyltransferase: RGUI_4210.
